# Bacillus inaquosorum SI3

Carbohydrate-active enzymes of this genome, by CAZy family (locus or protein name [GenBank protein]).
Taxonomy ID: 483913
Lineage: cellular organisms; Bacteria; Bacillati; Bacillota; Bacilli; Caryophanales; Bacillaceae; Bacillus; Bacillus subtilis group
Glycoside Hydrolases (GH) in 52 proteins; GlycosylTransferases (GT) in 46 proteins; Polysaccharide Lyases (PL) in 7 proteins; Carbohydrate Esterases (CE) in 13 proteins; Auxiliary Activitys (AA) in 1 proteins; Carbohydrate-Binding Modules (CBM) in 26 proteins

GH1
  RS399_09030 (BglC) [WNW25964.1]
  RS399_07675 (GmuD) [WNW25724.1]
  RS399_11960 (BglH) [WNW22481.1]
  RS399_12095 [WNW22501.1]
GH3
  RS399_09910 (NagZ) [WNW26119.1]
GH4
  RS399_06370 (GlvA) [WNW25492.1]
  RS399_06885 (LplD) [WNW25583.1]
  RS399_12365 (LicH) [WNW22551.1]
  RS399_16920 (MelA) [WNW23377.1]
GH5+CBM3
  RS399_00135 (EglS) [WNW24364.1]
GH11
  RS399_00445 [WNW24415.1]
  RS399_21840 (XynA) [WNW24280.1]
GH13
  RS399_06565 (TreC) [WNW25528.1]
  RS399_09320 (YcdG) [WNW26017.1]
  RS399_14545 (MdxL) [WNW22953.1]
  RS399_16325 (YugT) [WNW23289.1]
GH13+CBM26
  RS399_09220 (AmyE) [WNW25999.1]
GH16
  RS399_12100 (BglS) [WNW22502.1]
GH18
  RS399_02405 [WNW24787.1]
  RS399_14810 (YvbX) [WNW23005.1]
GH23
  RS399_04385 [WNW25158.1]
  RS399_21520 (YocA) [WNW24224.1]
  RS399_08170 (CwlT) [WNW25813.1]
GH26
  RS399_07655 (GmuG) [WNW25720.1]
GH30
  RS399_00125 (XynC) [WNW24362.1]
GH32
  RS399_14590 (LevB) [WNW22961.1]
  RS399_12655 (SacA) [WNW22604.1]
GH32+CBM66
  RS399_18595 (SacC) [WNW23691.1]
GH42
  RS399_06910 (RhgZ) [WNW25588.1]
  RS399_14755 (GanA) [WNW22994.1]
GH43
  RS399_17635 (AbnA) [WNW23510.1]
  RS399_11880 (AbnB) [WNW22465.1]
GH43+CBM6
  RS399_00120 (XynD) [WNW24361.1]
GH43+CBM91
  RS399_00465 (XynB) [WNW24419.1]
GH46
  RS399_18670 (CsN) [WNW23704.1]
GH51
  RS399_17680 (AbfA) [WNW23518.1]
  RS399_17810 (AbfB) [WNW23542.1]
GH53
  RS399_14760 (GanB) [WNW22995.1]
GH65
  RS399_14540 (MdxK) [WNW22952.1]
GH68
  RS399_14595 (SacB) [WNW22962.1]
GH73
  RS399_16425 (LytG) [WNW23306.1]
  RS399_13900 (LytD) [WNW22831.1]
GH105
  RS399_17010 (RmgQ) [WNW26405.1]
  RS399_06955 (YesR) [WNW25597.1]
GH126
  RS399_08575 [WNW25882.1]
GH171
  RS399_09915 (YbbC) [WNW26120.1]
GHnc
  RS399_03000 [WNW26275.1]
GT1
  RS399_05860 [WNW25418.1]
  RS399_21385 (YojK) [WNW24199.1]
  RS399_03290 (PpuG) [WNW24953.1]
  RS399_07735 (YdhE) [WNW25734.1]
GT2
  RS399_06160 (CsbB) [WNW25450.1]
  RS399_21185 (CgeD) [WNW24160.1]
  RS399_08560 (YdaM) [WNW25880.1]
  RS399_02610 (YkoT) [WNW24827.1]
  RS399_02875 (YkcC) [WNW24877.1]
  RS399_02735 [WNW24851.1]
  RS399_06785 (YfnE) [WNW25567.1]
  RS399_14030 [WNW22856.1]
  RS399_12670 (YwdF) [WNW22607.1]
  RS399_14685 [WNW22980.1]
  RS399_13970 [WNW22844.1]
  RS399_14000 [WNW22850.1]
  RS399_14660 (EpsE) [WNW22975.1]
  RS399_14675 (EpsH) [WNW22978.1]
  RS399_12705 (SpsA) [WNW22614.1]
  RS399_14065 (TuaG) [WNW22862.1]
GT4
  RS399_20735 (BshA) [WNW24075.1]
  RS399_14070 (TuaH) [WNW26384.1]
  RS399_19465 [WNW26431.1]
  RS399_14045 (TuaC) [WNW22858.1]
  RS399_14655 (EpsD) [WNW22974.1]
  RS399_13995 [WNW22849.1]
  RS399_14665 (EpsF) [WNW22976.1]
  RS399_13990 (fragment) [WNW22848.1]
GT5
  RS399_16630 (GlgA) [WNW23321.1]
GT8
  RS399_12455 (GspA) [WNW22568.1]
GT26
  RS399_13930 [WNW22836.1]
GT28
  RS399_01645 (MurG) [WNW24639.1]
  RS399_02630 (YkoN) [WNW24830.1]
  RS399_21035 (UgtP) [WNW24131.1]
GT35
  RS399_16635 (GlgP) [WNW23322.1]
GT51
  RS399_20805 (PonA) [WNW24088.1]
  RS399_05115 (PbpF) [WNW25295.1]
  RS399_16210 (PbpD) [WNW23266.1]
  RS399_12945 (PbpG) [WNW22652.1]
GT119
  RS399_01835 (FtsW) [WNW24676.1]
  RS399_01650 (SpovE) [WNW24640.1]
  RS399_12615 (RodA) [WNW22596.1]
GT122
  RS399_14670 (EpsG) [WNW22977.1]
GTnc
  RS399_06780 (YfnD) [WNW26313.1]
  RS399_06790 (YfnF) [WNW26314.1]
  RS399_13485 (PseG) [WNW22754.1]
PL1
  RS399_22010 (PelB) [WNW26452.1]
  RS399_06670 (PelA) [WNW25546.1]
PL3
  RS399_14360 (PelC) [WNW22918.1]
PL9
  RS399_13565 (YwoF) [WNW22767.1]
PL11
  RS399_06925 (RhgX) [WNW25591.1]
  RS399_06930 (RhgW) [WNW25592.1]
PL26
  RS399_06905 [WNW25587.1]
CE4
  RS399_07950 [WNW25774.1]
  RS399_03350 (PdaC) [WNW24965.1]
  RS399_06485 (PdaA) [WNW25513.1]
  RS399_00900 (YlxY) [WNW24494.1]
  RS399_10050 (PdaB) [WNW26131.1]
  RS399_05355 (YheN) [WNW25335.1]
CE7
  RS399_09150 (CaH) [WNW25985.1]
CE9
  RS399_14330 (NagA) [WNW22912.1]
CE12
  RS399_06915 (YesY) [WNW25589.1]
  RS399_06945 (RhgT) [WNW25595.1]
  RS399_12065 (YxiM) [WNW22495.1]
CE14
  RS399_20730 (Bshb1) [WNW24074.1]
CEnc
  RS399_18870 [WNW26423.1]
AA10
  RS399_21885 [WNW24285.1]
CBM34+GH13
  RS399_14515 (MdxD) [WNW22947.1]
CBM48+GH13
  RS399_16615 (GlgB) [WNW23318.1]
CBM50
  RS399_02415 (YkvP) [WNW24789.1]
  RS399_02260 (LtdD) [WNW26266.1]
  RS399_02410 (YkzQ) [WNW24788.1]
  RS399_02925 (XlyA) [WNW24887.1]
  RS399_02995 (XkdP) [WNW24896.1]
  RS399_20455 [WNW24022.1]
  RS399_03135 (XlyB) [WNW24923.1]
  RS399_18155 (SafA) [WNW23610.1]
  RS399_18010 [WNW23581.1]
CBM50+CBM50
  RS399_21475 (WalL) [WNW24215.1]
CBM50+CBM50+CBM50
  RS399_05480 (LytE) [WNW25359.1]
CBM50+CBM50+CBM50+CBM50
  RS399_21390 (CwlS) [WNW24200.1]
CBM50+CBM50+CBM50+CBM50+CBM50
  RS399_05505 (LytF) [WNW25363.1]
CBM50+CBM50+GH18
  RS399_07740 (SpoL) [WNW25735.1]
  RS399_10870 (SleL) [WNW22290.1]
CBM63
  RS399_22020 (ExlX) [WNW24307.1]
CBM68+CBM48+GH13
  RS399_17100 (PulA) [WNW23410.1]
CBM96
  RS399_03810 (fragment) [WNW25047.1]